folate transformations II

Organism: Dianthus caryophyllus
Source: CarnationCyc enzyme list, placed on PMN pathways by enzyme name (computationally predicted pathway/genome database)

Reaction steps:
1. L-serine + a tetrahydrofolate <=> glycine + a 5,10-methylenetetrahydrofolate + H2O (EC 2.1.2.1; GLYOHMETRANS-RXN)
   enzyme: 5,10-methylenetetrahydrofolate:glycine hydroxymethyltransferase, encoded by DCA35246, DCA37122, DCA37617, DCA18640, DCA29411, DCA38035, DCA55283, DCA20660, DCA40020, DCA2782, DCA3155, DCA40438, DCA22060, DCA22362, DCA22779, DCA47618, DCA12368, DCA23264, DCA2362, DCA2363, DCA49217
   follows step 3, 6
2. a 5,10-methylenetetrahydrofolate + dUMP => dTMP + a 7,8-dihydrofolate (EC 2.1.1.45; THYMIDYLATESYN-RXN)
   enzyme: thymidylate synthase, encoded by DCA60772, DCA51933, DCA51934, DCA62373
   follows step 4
3. a 7,8-dihydrofolate + NADPH + H+ => a tetrahydrofolate + NADP+ (EC 1.5.1.3; DIHYDROFOLATEREDUCT-RXN)
   enzyme: dihydrofolate reductase, encoded by DCA60772, DCA51933, DCA51934, DCA62373, DCA28502, DCA13273, DCA41974, DCA33980
4. glycine + a tetrahydrofolate + NAD+ => a 5,10-methylenetetrahydrofolate + ammonium + CO2 + NADH (EC 1.4.1.27; GCVMULTI-RXN)
   enzyme: gcv system, encoded by DCA40225, DCA33236
   follows step 6
5. a 5,10-methylenetetrahydrofolate + H+ + NADH => a 5-methyltetrahydrofolate + NAD+ (EC 1.5.1.20; 1.5.1.20-RXN)
   enzyme: 5,10-methylenetetrahydrofolate reductase, encoded by DCA13170, DCA48397, DCA48398
   follows step 1
6. L-homocysteine + a 5-methyltetrahydrofolate => L-methionine + a tetrahydrofolate (EC 2.1.1.13; HOMOCYSMETB12-RXN)
   no enzyme is linked to this step in the database
7. a tetrahydrofolate + ATP + formate <=> an N10-formyltetrahydrofolate + ADP + phosphate (EC 6.3.4.3; FORMATETHFLIG-RXN)
   enzyme: formate:tetrahydropteroylpolyglutamate ligase, encoded by DCA25788, DCA29748, DCA29751, DCA29752, DCA11428, DCA893
8. a 5,10-methylenetetrahydrofolate + NADP+ <=> a 5,10-methenyltetrahydrofolate + NADPH (EC 1.5.1.5; METHYLENETHFDEHYDROG-NADP-RXN)
   enzyme: methylenetetrahydrofolate dehydrogenase, encoded by DCA5991, DCA38591, DCA20498, DCA39907, DCA5683, DCA93, DCA57874
   follows step 1, 4
9. a (6S)-5-formyltetrahydrofolate + ATP => a 5,10-methenyltetrahydrofolate + ADP + phosphate (EC 6.3.3.2; 5-FORMYL-THF-CYCLO-LIGASE-RXN)
   enzyme: 5-formyltetrahydrofolate cyclo-ligase, encoded by DCA26929, DCA9363
   follows step 10
10. a 5,10-methenyltetrahydrofolate + H2O => a (6S)-5-formyltetrahydrofolate + H+ (RXN-6321)
   no enzyme is linked to this step in the database
   follows step 8
11. a 5,10-methenyltetrahydrofolate + H2O <=> an N10-formyltetrahydrofolate + H+ (EC 3.5.4.9; METHENYLTHFCYCLOHYDRO-RXN)
   enzyme: methenyltetrahydrofolate cyclohydrolase, encoded by DCA5991, DCA38591, DCA20498, DCA39907, DCA5683, DCA93, DCA57874
   follows step 9, 8

Genes (49): DCA35246, DCA37122, DCA37617, DCA18640, DCA29411, DCA38035, DCA55283, DCA20660, DCA40020, DCA2782, DCA3155, DCA40438, DCA22060, DCA22362, DCA22779, DCA47618, DCA12368, DCA23264, DCA2362, DCA2363, DCA49217, DCA60772, DCA51933, DCA51934, DCA62373, DCA28502, DCA13273, DCA41974, DCA33980, DCA40225, DCA33236, DCA13170, DCA48397, DCA48398, DCA25788, DCA29748, DCA29751, DCA29752, DCA11428, DCA893, DCA5991, DCA38591, DCA20498, DCA39907, DCA5683, DCA93, DCA57874, DCA26929, DCA9363

Identifier: PWY-3841
Pathway class: Folate Transformations
Evidence in the reference record: computational

Summary (from the reference record of this pathway):
General information: The formation of the formyl and methyl derivatives of tetrahydrofolate (vitamin B9) (tetrahydrofolate biosynthesis II) directly involved in or representing sidesteps of the biosynthesis of this vital cofactors [PMID 9190084] [PMID 10785666] is displayed in this pathway. Folates are involved in a wide range of key metabolic functions in plants [PMID 11960743] [PMID 12644692] mediating fluxes through C1-pathways with a high demand for methylated compounds such as secondary metabolites [PMID 11337394]. Plants prefer the polyglutamylated forms of folates (compare folate polyglutamylation, folate polyglutamylation II) since the turnover rate of those compounds is markedly increased [PMID 9190084] and meets the high demands for folates as observed in plants [PMID 11960743]. In addition the conjugated forms of folate facilitate the retention of the vitamin within the cell and its subcellular compartments [PMID 1916088]. The plant enzymes involved in this pathway, although essentially catalyzing the same steps, have been found to differ in many regards from their bacterial counterparts [PMID 9190084] [PMID 14745019] [PMID 15500462]. Special information: Folates are tripartite molecules and are made up of pterin, p-aminobenzoate (pPABA) and glutamate moieties. The one-carbon units are either attached to the N-5 of the pterin moietie, to the N-10 of the pPAPA moiety or are brigded in between those two (e.g. 5,10-methenyl or methylene-THF). The different forms of folates are jointly connected and easily convertible into each other through a tight network of reactions (folate transformations I). Most of the enzymes have been identified in plants but some of them such as the formyltetrahydrofolate deformylase, presumably involved in the mutual conversion of tetrahydrofolate and its 10-formyl derivative remain to be demonstrated. Among the many folates (6S)-5-formyl-tetrahydrofolate mono-L-glutamate is the most enigmatic compound involved in the folate biosynthesis. (6S)-5-formyl-tetrahydrofolate mono-L-glutamate is the only folate derivative that does not serve as a cofactor in the C1-metabolism, but it is the most frequent and stable form of folates found in plants [PMID 8480361]. Moreover, (6S)-5-formyl-tetrahydrofolate mono-L-glutamate is known to inhibit most of the folate dependent enzymes at physiological concentrations. The biological role of this compound is still poorly understood but it has been discussed as factor involved in the regulation of essential biosynthetic steps such as the formation of serine during photorespiration [PMID 15888445] [PMID 12207015]. The complete set of folate enzymes is only present in mitochondria. However, the recent discovery that folylpolyglutamate synthases are present in cytosol, mitochondria and plastids with each of them encoded by a different gene in Arabidopsis thaliana [PMID 11752472] points to the fact that at least parts of the pathway can be carried out independently in those compartments. Interestingly, the enzyme hydrolyzing the polyglutamylated folates (γ-glutamyl hydrolase) has been found to be an extracellular enzyme in plants [PMID 8912628]. Consequently, the transport and exact conversion of folates and their derivatives within the different cell compartments and their regulation pattern remains to be clarified before successfully attempting the endeavor to genetically engineer this pathway.
